Glycine biosynthesis in Motiliproteus coralliicola

Class: Amino-acid biosynthesis. Proteins placed by automatic annotation (unreviewed entries).

Sub-pathway: glycine from L-serine
Step 1 of 1: glycine hydroxymethyltransferase (EC 2.1.2.1). Genes: glyA (DV711_16660, A0A369WC67), glyA (DV711_11905, A0A369WE62), glyA (DV711_03155, A0A369WSQ2)
  (6R)-5,10-methylene-5,6,7,8-tetrahydrofolate + glycine + H2O = (6S)-5,6,7,8-tetrahydrofolate + L-serine [RHEA:15481]
